A KEGG organism pathway
Organism: Actinomyces israelii (Prokaryotes > Bacteria > Actinomycetota > Actinomyces)
Genes are placed on KEGG's reference pathway by orthology. The organism may not use every step.

## Reactions
  L-Glutamate => L-Glutamyl 5-phosphate. ATP + L-Glutamate <=> ADP + L-Glutamyl 5-phosphate (R00239, EC 2.7.2.11). Catalysed by glutamate 5-kinase: proB (NCTC12972_01089).
  L-Glutamyl 5-phosphate => L-Glutamate 5-semialdehyde. L-Glutamate 5-semialdehyde + Orthophosphate + NADP+ <=> L-Glutamyl 5-phosphate + NADPH + H+ (R03313, EC 1.2.1.41). Catalysed by glutamate-5-semialdehyde dehydrogenase: proA (NCTC12972_01087).

This pathway is Carbapenem biosynthesis - Actinomyces israelii.
KEGG pathway air00332
Class: Metabolism > Biosynthesis of other secondary metabolites

Carbapenems are broad-spectrum beta-lactam antibiotics, which are often considered as the antibiotics of last resort. A naturally occurring carbapenem, thienamycin, was first discovered in Streptomyces cattleya. This diagram shows how a simple carbapenem, carbapenem-3-carboxylate, is synthesized from malonyl-CoA and pyrroline-5-carboxylate. For structurally complex carbapenems, such as thienamycin, olivanic acid, epi-thienamycin and carbapenems of the OA-6129 group, uncertainty remains about the mechanism and timing for the inversion of the C-5 carbapenam bridgehead, the desaturation of the C-2/C-3 bond and the attachment of the C-2 and C-6 side chains.
